RNA processing > pre-mRNA splicing > spliceosome-associated non-snRNP MOS4-associated complex (MAC) > core components > component MOS4
Glycine max, MapMan bin assignment (PLAZA 5.0)

Identifier: 16.2.5.1.1
Parent bin: RNA processing > pre-mRNA splicing > spliceosome-associated non-snRNP MOS4-associated complex (MAC) > core components

Genes assigned to this bin (2):
- LOC100777152 (pre-mRNA-splicing factor SPF27 homolog)
- LOC100783349 (pre-mRNA-splicing factor SPF27 homolog)
